Organism: Homo sapiens

Components:
1. PDZD11 (PDZ domain-containing protein 11, UniProt Q5EBL8)
2. DOK4 (Docking protein 4, UniProt Q8TEW6)

hu.MAP: huMAP3_03166.1
Evidence: machine learning method evidence used in automatic assertion (ECO:0008004)

Complex: Predicted complex DOK4-PDZD11
Complex Portal accession: CPX-12196